L-homocysteine biosynthesis in Dracunculus medinensis

Class: Amino-acid biosynthesis. Proteins placed by automatic annotation (unreviewed entries).

Sub-pathway: L-homocysteine from S-adenosyl-L-homocysteine
Step 1 of 1: adenosylhomocysteinase (EC 3.13.2.1). Genes: DME_LOCUS8326 (A0A0N4UB79)
  S-adenosyl-L-homocysteine + H2O = L-homocysteine + adenosine [RHEA:21708]
